AGORA2 Lachnospiraceae nov ERR1204061: genome-scale metabolic model of Lachnospiraceae nov ERR1204061 (version 2.01)
AGORA2 reconstructs the metabolism of human-associated microbes: drafts from KBase/ModelSEED refined with the DEMETER pipeline (Heinken et al. 2023, PMID 36658342).

The model has 993 reactions, 925 metabolites and 677 genes. Metabolites by compartment: cytoplasm 813, extracellular 112.
Reactions are grouped by the subsystem they have in other AGORA2 strains.

Subsystems (reactions, genes):
- Glycerophospholipid metabolism: 131, 13
- Transport, extracellular: 122, 114
- Exchange/demand reaction: 122, 116
- Fatty acid synthesis: 88, 4
- Nucleotide interconversion: 41, 34
- Cell wall biosynthesis: 30, 23
- Vitamin B12 metabolism: 23, 16
- Glycolysis/gluconeogenesis: 23, 32
- Pyrimidine synthesis: 23, 23
- Folate metabolism: 21, 16
- Pyruvate metabolism: 20, 26
- Valine, leucine, and isoleucine metabolism: 19, 11
- Arginine and proline metabolism: 18, 18
- Peptide metabolism: 18, 4
- Glycine, serine, alanine, and threonine metabolism: 16, 17
- Pentose phosphate pathway: 15, 23
- NAD metabolism: 14, 11
- Terpenoid backbone biosynthesis: 14, 12
- Methionine and cysteine metabolism: 13, 14
- Histidine metabolism: 12, 12
- Purine synthesis: 11, 13
- Aminosugar metabolism: 11, 10
- Pyrimidine catabolism: 11, 6
- Purine catabolism: 10, 9
- Phenylalanine metabolism: 10, 11
- Starch and sucrose metabolism: 9, 8
- Ubiquinone and other terpenoid-quinone biosynthesis: 9, 0
- Citric acid cycle: 9, 7
- CoA synthesis: 8, 7
- Alanine and aspartate metabolism: 8, 12
- Tryptophan metabolism: 8, 7
- Lysine metabolism: 7, 8
- Urea cycle: 6, 6
- Glutamate metabolism: 6, 10
- Fructose and mannose metabolism: 6, 9
- Thiamine metabolism: 6, 9
- Respiration: 5, 7
- Vitamin B6 metabolism: 4, 4
- Nucleotide salvage pathway: 4, 3
- Biotin metabolism: 4, 4
- Heme synthesis: 4, 4
- Cholesterol metabolism: 4, 6
- Vitamin B2 metabolism: 4, 5
- Glyoxylate and dicarboxylate metabolism: 4, 5
- Unassigned: 4, 5
- Propanoate metabolism: 3, 3
- Beta-alanine metabolism: 3, 1
- Butanoate metabolism: 3, 2
- Galactose metabolism: 3, 4
- Tyrosine metabolism: 3, 6
- Pentose and glucuronate interconversions: 2, 3
- Fatty acid oxidation: 2, 3
- Glutathione metabolism: 2, 4
- Nucleotide sugar metabolism: 2, 5
- tRNA Charging: 2, 2
- Aminobenzoate degradation: 1, 1
- Benzoate degradation: 1, 3
- Methane metabolism: 1, 3
- Tetrahydrobiopterin metabolism: 1, 1
- Inositol phosphate metabolism: 1, 1
- Squalene and cholesterol synthesis: 1, 1
- Oxidative phosphorylation: 1, 1
- Selenoamino acid metabolism: 1, 1
- Lipopolysaccharide biosynthesis: 1, 2
- ROS detoxification: 1, 2
- Others: 1, 1
- Sulfur metabolism: 1, 1
- Reactions with no subsystem: 1, 0